Propanoate degradation in Terrabacter aerolatus

Class: Organic acid metabolism. Proteins placed by automatic annotation (unreviewed entries).

Member: aconitate hydratase (EC 4.2.1.3). Genes: TAE01_10700 (A0A512CZ32)
  citrate = D-threo-isocitrate [RHEA:10336]
Member: 3-isopropylmalate dehydratase (EC 4.2.1.33). Genes: leuC (TAE01_06600, A0A512CXV4)
  (2R,3S)-3-isopropylmalate = (2S)-2-isopropylmalate [RHEA:32287]
